A KEGG organism pathway
Organism: Mycolicibacterium poriferae (Prokaryotes > Bacteria > Actinomycetota > Mycolicibacterium)
Projected from a reference pathway through KEGG orthologs, so not all of it need apply to this organism.

[Interactions and regulation (reference wiring, genes placed by orthology)]
* Orthophosphate is linked to the complex of pstB_1/pstB_2 + pstA/MPOR_47780 [pstA] + pstC_1/pstC_2 + pstS_1/pstS_2 (relation type not given).
* Lipopolysaccharide is linked to the complex of MPOR_02260 [wzt] + MPOR_02280 [wzm] (relation type not given).
* Spermidine/Putrescine is linked to the complex of potA + MPOR_35770 [potB] + MPOR_35780 [potC] + MPOR_35760 [potD] (relation type not given).
* Fe3+ is linked to the complex of fbpC_1 + sfuB + MPOR_32650 [afuA] (relation type not given).
* Molybdate is linked to the complex of MPOR_28420 [modC] + modB + modA (relation type not given).
* L-Glutamate is linked to the complex of MPOR_27300 [gluA] + MPOR_27270 [gluD] + MPOR_27280 [gluC] + MPOR_27290 [gluB] (relation type not given).
* 2-Aminoethylphosphonate is linked to the complex of MPOR_06080 [phnV] + MPOR_06100 [phnT] + MPOR_06110 [phnS] + MPOR_06090 [phnU] (relation type not given).
* Ciprofloxacin/Norfloxacin/Moxifloxacin is linked to the complex of MPOR_11190 [fluoroquinolone transport system ATP-binding protein] + MPOR_11180 [fluoroquinolone transport system permease protein] + MPOR_11170 [fluoroquinolone transport system permease protein] (relation type not given).
* Maltose/Maltodextrin is linked to ugpC group (ugpC, MPOR_28470 [msmX], MPOR_29440 [msmX], MPOR_45480 [msmX]) (relation type not given).
* Betaine/Choline/L-Proline is linked to the complex of MPOR_02000 [opuA]/MPOR_09250 [opuA] + MPOR_01980 [opuBD] group (MPOR_01980 [opuBD], MPOR_01990 [opuBD], MPOR_09240 [opuBD], MPOR_09260 [opuBD]) + MPOR_02010 [opuC]/MPOR_09270 [opuC] (relation type not given).
* Galactose oligosaccharide/Cyclomaltodextrin/Maltodextrin is linked to ugpC group (relation type not given).
* L-Valine/L-Leucine/L-Isoleucine is linked to the complex of MPOR_31640 [livF] + MPOR_31630 [livG] + MPOR_31620 [livM] + MPOR_31610 [livH] + MPOR_31600 [livK] (relation type not given).
* Melibiose/Raffinose/Isomaltotriose is linked to ugpC group (relation type not given).
* Mannitol/D-Sorbitol is linked to ugpC group (relation type not given).
* Urea is linked to the complex of MPOR_29040 [urtE] + MPOR_29050 [urtD] + MPOR_29060 [urtC] + MPOR_29070 [urtB] + MPOR_29080 [urtA]/MPOR_51780 [urtA] (relation type not given).
* Sucrose/Maltose/alpha,alpha-Trehalose is linked to ugpC group (relation type not given).
* alpha,alpha-Trehalose/Maltose is linked to the complex of MPOR_28480 [thuG] + MPOR_28490 [thuF] + MPOR_28500 [thuE] (relation type not given).
* Glutathione is linked to the complex of oppD + oppC + MPOR_44980 [gsiC] + MPOR_45010 [gsiB] (relation type not given).
* Cellobiose is linked to ugpC group (relation type not given).
* alpha-1,5-L-Arabinobiose/alpha-1,5-L-Arabinotriose/alpha-1,5-L-Arabinotetraose is linked to ugpC group (relation type not given).
* Chitobiose is linked to ugpC group (relation type not given).
* Phospholipid is linked to the complex of MPOR_15300 [mlaF] + MPOR_07020 [mlaE] group (MPOR_07020 [mlaE], MPOR_07050 [mlaE], MPOR_12530 [mlaE], MPOR_12540 [mlaE], MPOR_37290 [mlaE], MPOR_37300 [mlaE], MPOR_41340 [mlaE], MPOR_41350 [mlaE], MPOR_42700 [mlaE], MPOR_42710 [mlaE], MPOR_46740 [mlaE], MPOR_46750 [mlaE], MPOR_53020 [mlaE], MPOR_53030 [mlaE]) + mce1F group (mce1F, mce3D_1, mce3B_1, mce3A, lprM, mce3D_2, mce3B_2, MPOR_07090 [mlaD], MPOR_07100 [mlaD], MPOR_07110 [mlaD], MPOR_07120 [mlaD], MPOR_12570 [mlaD], MPOR_37240 [mlaD], MPOR_37250 [mlaD], MPOR_37260 [mlaD], MPOR_37270 [mlaD], MPOR_37280 [mlaD], MPOR_41280 [mlaD], MPOR_41290 [mlaD], MPOR_41310 [mlaD], MPOR_42640 [mlaD], MPOR_42650 [mlaD], MPOR_42660 [mlaD], MPOR_42670 [mlaD], MPOR_42680 [mlaD], MPOR_42690 [mlaD], MPOR_46680 [mlaD], MPOR_46710 [mlaD], MPOR_46730 [mlaD], MPOR_52960 [mlaD], MPOR_52970 [mlaD], MPOR_52980 [mlaD], MPOR_52990 [mlaD], MPOR_53000 [mlaD], MPOR_53010 [mlaD], MPOR_12610 [mlaD], MPOR_12550 [mlaD], MPOR_12600 [mlaD], MPOR_12590 [mlaD], MPOR_12580 [mlaD]) (relation type not given).
* Manganese is linked to the complex of MPOR_32600 [mntA] + MPOR_32590 [mntB] + MPOR_32610 [mntC] (relation type not given).
* D-Glucose/D-Mannose is linked to ugpC group (relation type not given).
* D-Xylose is linked to the complex of MPOR_53870 [xylG] + MPOR_53860 [xylH] + MPOR_53880 [xylF] (relation type not given).
* Cobalt ion is linked to the complex of cbiQ/MPOR_54540 [cbiQ] + cbiM_1/cbiM_2 + MPOR_00010 [cbiO]/MPOR_26180 [cbiO]/MPOR_54550 [cbiO] + MPOR_26140 [cbiN]/MPOR_54530 [cbiN] (relation type not given).
* Nickel is linked to the complex of cbiQ/MPOR_54540 [cbiQ] + cbiM_1/cbiM_2 + MPOR_00010 [cbiO]/MPOR_26180 [cbiO]/MPOR_54550 [cbiO] (relation type not given).
* D-Fructose is linked to frcB (relation type not given).
* Biotin is linked to MPOR_24870 [ecfT]/MPOR_39930 [ecfT] (relation type not given).

[Genes]
* MPOR_40560: sulfate ABC transporter substrate-binding protein [K23163]
* modA (MPOR_28440): molybdate-binding protein [K02020]
* modB (MPOR_28430): molybdate ABC transporter permease [K02018]
* MPOR_28420: molybdenum ABC transporter ATP-binding protein [K02017; EC 7.3.2.5]
* MPOR_32650: iron ABC transporter substrate-binding protein [K02012]
* sfuB (MPOR_32640): iron ABC transporter permease [K02011]
* fbpC_1 (MPOR_32630): Fe(3+) ions import ATP-binding protein FbpC [K02010; EC 7.2.2.7]
* MPOR_35760: twin-arginine translocation pathway signal protein [K11069]
* MPOR_35780: ABC transporter permease [K11070]
* MPOR_35770: ABC transporter permease [K11071]
* potA (MPOR_35750): spermidine/putrescine import ATP-binding protein PotA [K11072; EC 7.6.2.11]
* MPOR_06110: putative ABC transporter, periplasmic protein [K11081]
* MPOR_06080: putative ABC transporter, permease protein [K11082]
* MPOR_06090: 2-aminoethylphosphonate ABC transporter permease [K11083]
* MPOR_06100: putative ABC transporter, ATP-binding protein [K11084]
* MPOR_02010: putative amino acid ABC transporter, substrate binding protein [K05845]
* MPOR_09270: glycine/betaine ABC transporter substrate-binding protein [K05845]
* MPOR_01980: ABC transporter permease [K05846]
* MPOR_01990: ABC transporter permease [K05846]
* MPOR_09240: putative ABC transporter, permease protein [K05846]
* MPOR_09260: permease [K05846]
* MPOR_02000: proline/glycine betaine ABC transporter ATP-binding protein [K05847; EC 7.6.2.9]
* MPOR_09250: ABC transporter [K05847; EC 7.6.2.9]
* MPOR_28470: ABC transporter ATP-binding protein [K10112; EC 7.5.2.-]
* MPOR_29440: sugar ABC transporter ATP-binding protein [K10112; EC 7.5.2.-]
* MPOR_45480: ABC transporter ATP-binding protein [K10112; EC 7.5.2.-]
* ugpC (MPOR_19210): sn-glycerol-3-phosphate import ATP-binding protein UgpC [K10112; EC 7.5.2.-]
* MPOR_28500: ABC transporter substrate-binding protein [K10236]
* MPOR_28490: sugar ABC transporter permease [K10237]
* MPOR_28480: sugar ABC transporter permease [K10238]
* MPOR_07090: hypothetical protein [K02067]
* MPOR_07100: hypothetical protein [K02067]
* MPOR_07110: mammalian cell entry protein [K02067]
* MPOR_07120: mammalian cell entry protein [K02067]
* MPOR_12570: mammalian cell entry protein [K02067]
* mce1F (MPOR_37230): mammalian cell entry protein [K02067]
* MPOR_37240: mammalian cell entry protein [K02067]
* MPOR_37250: mammalian cell entry protein [K02067]
* MPOR_37260: mammalian cell entry protein [K02067]
* MPOR_37270: mammalian cell entry protein [K02067]
* MPOR_37280: virulence factor Mce family protein [K02067]
* MPOR_41280: mammalian cell entry protein [K02067]
* MPOR_41290: mammalian cell entry protein [K02067]
* mce3D_1 (MPOR_41300): Mce family protein Mce3D [K02067]
* MPOR_41310: mammalian cell entry protein [K02067]
* mce3B_1 (MPOR_41320): Mce family protein Mce3B [K02067]
* mce3A (MPOR_41330): MCE-family protein MCE3A [K02067]
* MPOR_42640: mammalian cell entry protein [K02067]
* MPOR_42650: virulence factor Mce [K02067]
* MPOR_42660: mammalian cell entry protein [K02067]
* MPOR_42670: mammalian cell entry protein [K02067]
* MPOR_42680: mammalian cell entry protein [K02067]
* MPOR_42690: virulence factor [K02067]
* MPOR_46680: mammalian cell entry protein [K02067]
* lprM (MPOR_46690): hypothetical protein [K02067]
* mce3D_2 (MPOR_46700): Mce family protein Mce3D [K02067]
* MPOR_46710: mammalian cell entry protein [K02067]
* mce3B_2 (MPOR_46720): Mce family protein Mce3B [K02067]
* MPOR_46730: virulence factor [K02067]
* MPOR_52960: mammalian cell entry protein [K02067]
* MPOR_52970: mammalian cell entry protein [K02067]
* MPOR_52980: mammalian cell entry protein [K02067]
* MPOR_52990: mammalian cell entry protein [K02067]
* MPOR_53000: mammalian cell entry protein [K02067]
* MPOR_53010: MCE-family protein Mce4A [K02067]
* MPOR_12610: mammalian cell entry protein [K02067]
* MPOR_12550: hypothetical protein [K02067]
* MPOR_12600: mammalian cell entry protein [K02067]
* MPOR_12590: mammalian cell entry protein [K02067]
* MPOR_12580: mammalian cell entry protein [K02067]
* MPOR_07020: hypothetical protein [K02066]
* MPOR_07050: hypothetical protein [K02066]
* MPOR_12530: ABC transporter [K02066]
* MPOR_12540: ABC transporter permease [K02066]
* MPOR_37290: ABC transporter permease [K02066]
* MPOR_37300: ABC transporter permease [K02066]
* MPOR_41340: ABC transporter permease [K02066]
* MPOR_41350: ABC transporter permease [K02066]
* MPOR_42700: ABC transporter permease [K02066]
* MPOR_42710: ABC transporter permease [K02066]
* MPOR_46740: ABC transporter permease [K02066]
* MPOR_46750: ABC transporter permease [K02066]
* MPOR_53020: ABC transporter permease [K02066]
* MPOR_53030: ABC transporter permease [K02066]
* MPOR_15300: putative ribonucleotide ABC transporter, ATP-binding protein [K02065]
* MPOR_53880: sugar ABC transporter substrate-binding protein [K10543]
* MPOR_53860: ABC transporter permease [K10544]
* MPOR_53870: sugar ABC transporter ATP-binding protein [K10545; EC 7.5.2.10]
* frcB (MPOR_08400): sugar ABC transporter [K10552]
* pstS_1 (MPOR_47760): phosphate ABC transporter substrate-binding protein [K02040]
* pstS_2 (MPOR_52080): phosphate-binding protein PstS [K02040]
* pstC_1 (MPOR_47770): phosphate transport system permease protein [K02037]
* pstC_2 (MPOR_52070): phosphate transport system permease protein [K02037]
* MPOR_47780: phosphate transport system permease protein PstA [K02038]
* pstA (MPOR_52060): phosphate transport system permease protein PstA [K02038]
* pstB_1 (MPOR_47790): phosphate import ATP-binding protein PstB [K02036; EC 7.3.2.1]
* pstB_2 (MPOR_52050): phosphate import ATP-binding protein PstB [K02036; EC 7.3.2.1]
* MPOR_27290: glutamate-binding protein [K10005]
* MPOR_27280: glutamate ABC transporter permease [K10006]
* MPOR_27270: glutamate ABC transporter permease [K10007]
* MPOR_27300: arginine ABC transporter ATP-binding protein [K10008; EC 7.4.2.1]
* MPOR_31600: branched chain amino acid ABC transporter substrate-binding protein [K01999]
* MPOR_31610: branched-chain amino acid ABC transporter permease [K01997]
* MPOR_31620: branched-chain amino acid ABC transporter permease [K01998]
* MPOR_31630: ABC transporter ATP-binding protein [K01995]
* MPOR_31640: ABC transporter ATP-binding protein [K01996]
* MPOR_29080: urea ABC transporter substrate-binding protein [K11959]
* MPOR_51780: urea ABC transporter substrate-binding protein [K11959]
* MPOR_29070: branched-chain amino acid ABC transporter permease [K11960]
* MPOR_29060: urea ABC transporter permease subunit UrtC [K11961]
* MPOR_29050: ABC transporter ATP-binding protein [K11962]
* MPOR_29040: ABC transporter ATP-binding protein [K11963]
* MPOR_45010: hypothetical protein [K13889]
* MPOR_44980: peptide ABC transporter permease [K13890]
* oppC (MPOR_44990): ABC transporter permease [K13891]
* oppD (MPOR_45000): ABC transporter ATP-binding protein [K13892]
* MPOR_32610: metal ABC transporter substrate-binding protein [K11601]
* MPOR_32590: membrane protein [K11602]
* MPOR_32600: ABC transporter [K11603; EC 7.2.2.5]
* MPOR_26140: membrane protein [K02009]
* MPOR_54530: hypothetical protein [K02009]
* cbiM_1 (MPOR_26130): cobalamin biosynthesis protein CbiM [K02007]
* cbiM_2 (MPOR_54520): cobalt transport protein CbiM [K02007]
* cbiQ (MPOR_26150): cobalt ECF transporter T component CbiQ [K02008]
* MPOR_54540: cobalt ECF transporter T component CbiQ [K02008]
* MPOR_00010: hypothetical protein [K02006]
* MPOR_26180: cobalt ABC transporter ATP-binding protein [K02006]
* MPOR_54550: putative ABC transporter ATP-binding protein [K02006]
* MPOR_24870: ABC transporter [K16785]
* MPOR_39930: hypothetical protein [K16785]
* MPOR_02280: sugar ABC transporter permease [K09690]
* MPOR_02260: ABC transporter ATP-binding protein [K09691; EC 7.5.2.14]
* MPOR_11170: fluoroquinolones export permease Rv2686c/MT2760 [K16905]
* MPOR_11180: fluoroquinolones export permease protein [K16906]
* MPOR_11190: ABC transporter ATP-binding protein [K16907; EC 7.6.2.-]
* ftsX (MPOR_22370): cell division protein FtsX [K09811]
* ftsE (MPOR_22360): cell division ATP-binding protein FtsE [K09812]
* MPOR_45080: ABC transporter ATP-binding protein [K18887]
* cydC (MPOR_31440): thiol reductant ABC exporter subunit CydC [K16012]
* cydD (MPOR_31450): thiol reductant ABC exporter subunit CydD [K16013]
* MPOR_33240: ABC transporter permease [K02471]
* bacA (MPOR_33250): vitamin B12 transport ATP-binding protein BacA [K02471]

The pathway described above: ABC transporters - Mycolicibacterium poriferae
KEGG pathway mpof02010
Class: Environmental Information Processing > Membrane transport
